AGORA2 Staphylococcus xylosus ERR2221122: genome-scale metabolic model of Staphylococcus xylosus ERR2221122 (version 2.01)
AGORA2 reconstructs the metabolism of human-associated microbes: drafts from KBase/ModelSEED refined with the DEMETER pipeline (Heinken et al. 2023, PMID 36658342).

The model has 1356 reactions, 1145 metabolites and 819 genes. Metabolites by compartment: cytosol 1000, extracellular space 145.

Subsystems (reactions, genes):
- Transport, extracellular: 165, 134
- Glycerophospholipid metabolism: 158, 26
- Exchange/demand reaction: 157, 109
- Fatty acid synthesis: 121, 18
- Cell wall biosynthesis: 79, 32
- Nucleotide interconversion: 57, 28
- Glycolysis/gluconeogenesis: 34, 33
- Valine, leucine, and isoleucine metabolism: 33, 26
- Pentose phosphate pathway: 28, 29
- Arginine and proline metabolism: 27, 27
- Ubiquinone and other terpenoid-quinone biosynthesis: 25, 8
- Methionine and cysteine metabolism: 25, 20
- Glycine, serine, alanine, and threonine metabolism: 23, 24
- Pyrimidine synthesis: 23, 14
- Folate metabolism: 22, 19
- Citric acid cycle: 20, 16
- Pyruvate metabolism: 20, 27
- Peptide metabolism: 18, 3
- Histidine metabolism: 16, 19
- Aminosugar metabolism: 13, 15
- Purine catabolism: 12, 11
- Vitamin B2 metabolism: 12, 11
- Reactions with no subsystem: 12, 24
- Purine synthesis: 11, 12
- Thiamine metabolism: 11, 12
- Phenylalanine metabolism: 11, 10
- Vitamin B12 metabolism: 10, 3
- CoA synthesis: 10, 10
- Heme synthesis: 10, 10
- Pentose and glucuronate interconversions: 9, 14
- Tryptophan metabolism: 9, 10
- Fatty acid oxidation: 9, 9
- Lysine metabolism: 9, 6
- Alanine and aspartate metabolism: 9, 9
- Fructose and mannose metabolism: 9, 9
- NAD metabolism: 9, 6
- Glutamate metabolism: 8, 10
- Glyoxylate and dicarboxylate metabolism: 8, 12
- Butanoate metabolism: 7, 6
- Urea cycle: 7, 7
- Terpenoid backbone biosynthesis: 7, 4
- Cholesterol metabolism: 6, 5
- Galactose metabolism: 6, 5
- Propanoate metabolism: 5, 9
- Pyrimidine catabolism: 5, 3
- Squalene and cholesterol synthesis: 5, 6
- Starch and sucrose metabolism: 5, 3
- Unassigned: 5, 4
- Beta-alanine metabolism: 4, 5
- Nucleotide salvage pathway: 4, 4
- Glutathione metabolism: 4, 3
- Plant polysaccharide degradation: 4, 2
- Naphthalene degradation: 4, 2
- Vitamin B6 metabolism: 3, 4
- Tetrahydrobiopterin metabolism: 3, 3
- Inositol phosphate metabolism: 3, 1
- Sulfur metabolism: 3, 7
- Tyrosine metabolism: 3, 5
- ROS detoxification: 3, 9
- Polycyclic aromatic hydrocarbon degradation: 2, 1
- Aminobenzoate degradation: 2, 3
- Methane metabolism: 2, 2
- Biotin metabolism: 2, 4
- tRNA Charging: 2, 2
- Nitrogen metabolism: 2, 2
- Benzoate degradation: 1, 1
- Miscellaneous: 1, 0
- Biosynthesis of siderophore group nonribosomal peptides: 1, 1
- Oxidative phosphorylation: 1, 1
- Lipoate metabolism: 1, 2
- Others: 1, 1